Organism: Streptomyces montanus. Proteins placed by automatic annotation (unreviewed entries).

Sub-pathway: carbamoyl phosphate from L-arginine
Step 1 of 2: arginine deiminase (EC 3.5.3.6). Genes: arcA (FE633_37060, A0A5R9FBR8), arcA (FE633_28135, A0A5R9FGT9)
  L-arginine + H2O = L-citrulline + NH4(+) [RHEA:19597]

Pathway: L-arginine degradation via ADI pathway (amino-acid degradation) in Streptomyces montanus.
